EMBL GEMs Acetobacter indonesiensis 5H 1: Tyrosine, Tryptophan, and Phenylalanine Metabolism
Organism: Acetobacter indonesiensis 5H 1
20 reactions and 23 genes.
The model file names no subsystems; reactions are grouped by the subsystem or pathway that their identifiers have in BiGG, VMH, KEGG or MetaCyc, so a group may be only a fragment of its pathway.

1. 3-deoxy-D-arabino-heptulosonate 7-phosphate synthetase (DDPA), EC 2.5.1.54
   D-Erythrose 4-phosphate + H2O + Phosphoenolpyruvate -> 2-Dehydro-3-deoxy-D-arabino-heptonate 7-phosphate + Phosphate  (cytosol)
   Genes: AIN02nite_RS07545 [WP_048845178_1]

2. 3-dehydroquinate synthase (DHQS), EC 4.2.3.4
   2-Dehydro-3-deoxy-D-arabino-heptonate 7-phosphate -> 3-Dehydroquinate + Phosphate  (cytosol)
   Genes: aroB [WP_084593493_1]

3. 3-dehydroquinate dehydratase, irreversible (DHQTi), EC 4.2.1.10
   3-Dehydroquinate -> 3-Dehydroshikimate + H2O  (cytosol)
   Genes: aroQ [WP_048846140_1]

4. Shikimate dehydrogenase (SHK3Dr), EC 1.1.1.282
   3-Dehydroshikimate + H+ + Nicotinamide adenine dinucleotide phosphate - reduced <-> Nicotinamide adenine dinucleotide phosphate + Shikimate  (cytosol)
   Genes: WP_048845501.1

5. Shikimate kinase (SHKK), EC 2.7.1.71
   ATP + Shikimate -> ADP + H+ + Shikimate 5-phosphate  (cytosol)

6. 3-phosphoshikimate 1-carboxyvinyltransferase (PSCVT), EC 2.5.1.19
   Phosphoenolpyruvate + Shikimate 5-phosphate <-> 5-O-(1-Carboxyvinyl)-3-phosphoshikimate + Phosphate  (cytosol)
   Genes: aroA [WP_048845250_1]

7. Chorismate synthase (CHORS), EC 4.2.3.5
   5-O-(1-Carboxyvinyl)-3-phosphoshikimate -> Chorismate + Phosphate  (cytosol)
   Genes: aroC [WP_048846750_1]

8. Anthranilate synthase (ANS), EC 4.1.3.27
   Chorismate + L-Glutamine -> Anthranilate + L-Glutamate + H+ + Pyruvate  (cytosol)
   Genes: AIN02nite_RS07720 [WP_048845889_1] or AIN02nite_RS14175 [WP_048846549_1] or (AIN02nite_RS03765 [WP_048846861_1] and trpE [WP_048846862_1])

9. Anthranilate phosphoribosyltransferase (ANPRT), EC 2.4.2.18
   Anthranilate + 5-Phospho-alpha-D-ribose 1-diphosphate -> Diphosphate + N-(5-Phospho-D-ribosyl)anthranilate  (cytosol)
   Genes: AIN02nite_RS07720 [WP_048845889_1] or trpD [WP_048846859_1]

10. Phosphoribosylanthranilate isomerase (irreversible) (PRAIi), EC 5.3.1.24
   N-(5-Phospho-D-ribosyl)anthranilate -> 1-(2-Carboxyphenylamino)-1-deoxy-D-ribulose 5-phosphate  (cytosol)
   Genes: AIN02nite_RS13130 [WP_048847911_1]

11. Indole-3-glycerol-phosphate synthase (IGPS), EC 4.1.1.48
   1-(2-Carboxyphenylamino)-1-deoxy-D-ribulose 5-phosphate + H+ -> C'-(3-Indolyl)-glycerol 3-phosphate + CO2 + H2O  (cytosol)
   Genes: trpC [WP_048846856_1]

12. Tryptophan synthase (indoleglycerol phosphate) (TRPS1), EC 4.2.1.20
   C'-(3-Indolyl)-glycerol 3-phosphate + L-Serine -> Glyceraldehyde 3-phosphate + H2O + L-Tryptophan  (cytosol)
   Genes: trpA [WP_048848185_1] and trpB [WP_048848304_1]

13. Tryptophan synthase (indoleglycerol phosphate) (TRPS3), EC 4.2.1.20
   C'-(3-Indolyl)-glycerol 3-phosphate -> Glyceraldehyde 3-phosphate + Indole  (cytosol)
   Genes: trpA [WP_048848185_1]

14. Tryptophan synthase (indole) (TRPS2), EC 4.2.1.20
   Indole + L-Serine -> H2O + L-Tryptophan  (cytosol)
   Genes: trpB [WP_048848304_1]

15. Phenylalanine transaminase (PHETA1), EC 2.6.1.9
   2-Oxoglutarate + L-Phenylalanine <-> L-Glutamate + Phenylpyruvate  (cytosol)
   Genes: AIN02nite_RS13575 [WP_006559293_1] or AIN02nite_RS00820 [WP_048844696_1] or AIN02nite_RS07815 [WP_048845905_1] or AIN02nite_RS07820 [WP_048845906_1] or hisH [WP_048847510_1]

16. Tyrosine transaminase (TYRTA), EC 2.6.1.1, 2.6.1.5, 2.6.1.57
   2-Oxoglutarate + L-Tyrosine <-> 3-(4-Hydroxyphenyl)pyruvate + L-Glutamate  (cytosol)
   Genes: AIN02nite_RS00820 [WP_048844696_1] or AIN02nite_RS07815 [WP_048845905_1] or AIN02nite_RS07820 [WP_048845906_1] or hisH [WP_048847510_1]

17. Chorismate mutase (CHORM), EC 5.4.99.5
   Chorismate -> Prephenate  (cytosol)
   Genes: AIN02nite_RS02995 [WP_048846629_1]

18. Prephenate dehydrogenase (PPND), EC 1.3.1.12
   Nicotinamide adenine dinucleotide + Prephenate -> 3-(4-Hydroxyphenyl)pyruvate + CO2 + Nicotinamide adenine dinucleotide - reduced  (cytosol)
   Genes: AIN02nite_RS08250 [WP_048844422_1] or aroA [WP_048845250_1] or AIN02nite_RS02995 [WP_048846629_1]

19. Prephenate dehydratase (PPNDH), EC 4.2.1.91
   H+ + Prephenate -> CO2 + H2O + Phenylpyruvate  (cytosol)
   Genes: AIN02nite_RS03590 [WP_048846805_1]

20. Indole 3 pyruvate decarboxylase (INDPYRD), EC 4.1.1.74
   H+ + Indolepyruvate <-> CO2 + Indole 3 acetaldehyde  (cytosol)

Genes: AIN02nite_RS07720, trpD, AIN02nite_RS14175, AIN02nite_RS03765, trpE, AIN02nite_RS02995, aroC, AIN02nite_RS07545, aroB, aroQ, trpC, AIN02nite_RS13575, AIN02nite_RS00820, AIN02nite_RS07815, AIN02nite_RS07820, hisH, AIN02nite_RS08250, aroA, AIN02nite_RS03590, AIN02nite_RS13130, WP_048845501.1, trpA, trpB